Organism: Chitinophaga cymbidii. Proteins placed by automatic annotation (unreviewed entries).

Sub-pathway: L-homocysteine from S-adenosyl-L-homocysteine
Step 1 of 1: adenosylhomocysteinase (EC 3.13.2.1). Genes: ahcY (CCY01nite_00010, A0A512RDG2)
  S-adenosyl-L-homocysteine + H2O = L-homocysteine + adenosine [RHEA:21708]

Pathway: L-homocysteine biosynthesis (amino-acid biosynthesis) in Chitinophaga cymbidii.
